# nucleotide metabolism > synthesis > pyrimidine > uridine 5'-monophosphate synthase

Organism: Chlamydomonas reinhardtii
Source: MapMan bin assignment (MapMan 3, JGI v5.5)

Genes assigned to this bin (1):
- CHLRE_01g048950v5 (uncharacterized protein)

Identifier: 23.1.1.5
Parent bin: nucleotide metabolism > synthesis > pyrimidine
